MapMan bin: RNA biosynthesis > RNA polymerase II-dependent transcription > RNA polymerase-II assembly and nuclear import > nuclear import factor (GPN2/QQT1)
Species: Lolium perenne
Database: MapMan bin assignment (PLAZA 5.0)
Identifier: 15.3.1.4
Parent bin: RNA biosynthesis > RNA polymerase II-dependent transcription > RNA polymerase-II assembly and nuclear import

Genes assigned to this bin (1):
- V3.Lp_chr2_0G20666
